Pyruvate metabolism in Caldicellulosiruptor owensensis (strain ATCC 700167 / DSM 13100 / OL)
Subsystem of Path2Models BMID000000141715, a genome-scale metabolic model of Caldicellulosiruptor owensensis (strain ATCC 700167 / DSM 13100 / OL). It holds 32 reactions and 43 genes.
The model assigns no subsystems; reactions are grouped by the KEGG pathway of their KEGG reaction, so a group may be only a fragment of its pathway. Arrows are two-way because the pipeline did not curate directions.

1. acetyl-CoA:phosphate acetyltransferase (MNXR4502_i), EC 2.3.1.8
   CoA + acetyl phosphate(2-) <-> acetyl-CoA(4-) + phosphate  (intracellular)
   Genes: Calow_1273 or MetaCyc_GHVV_1292_MONOMER

2. acetyl-CoA:enzyme N6-(dihydrolipoyl)lysine S-acetyltransferase (MNXR15075_i), EC 2.3.1.12
   dihydrolipoylprotein + acetyl-CoA(4-) <-> CoA + [Dihydrolipoyllysine-residue acetyltransferase] S-acetyldihydrolipoyllysine  (intracellular)
   Genes: Calow_0563 or Calow_0564 or Calow_0714 or Calow_0715 or Calow_0716 or Calow_0717 or Calow_1450 or Calow_1451

3. R03270 (MNXR59470_i), EC 1.2.4.1
   H(+) + [Dihydrolipoyllysine-residue acetyltransferase] S-acetyldihydrolipoyllysine + Thiamine diphosphate <-> 2-Hydroxyethyl-ThPP + Enzyme N6-(lipoyl)lysine  (intracellular)
   Genes: Calow_0563 or Calow_0564 or Calow_0714 or Calow_0715 or Calow_0716 or Calow_0717 or Calow_1450 or Calow_1451

4. pyruvate:thiamin diphosphate acetaldehydetransferase (decarboxylating) (MNXR59103_i), EC 1.2.4.1, 2.2.1.6, 4.1.1.1
   H(+) + H(+) + pyruvate + Thiamine diphosphate <-> CO(2) + 2-Hydroxyethyl-ThPP  (intracellular)
   Genes: Calow_0356 or Calow_0357 or Calow_0543 or Calow_0563 or Calow_0564 or Calow_0714 or Calow_0715 or Calow_0716 or Calow_0717 or Calow_1450 or Calow_1451

5. GTP:oxaloacetate carboxy-lyase (adding GTP;phosphoenolpyruvate-forming) (MNXR55831_i), EC 4.1.1.32
   H(+) + oxaloacetate + GTP <-> CO(2) + GDP(2-) + phosphoenolpyruvate  (intracellular)
   Genes: Calow_0249 or MetaCyc_GHVV_250_MONOMER

6. ITP:oxaloacetate carboxy-lyase (adding ITP; phosphoenolpyruvate-forming) (MNXR57656_i), EC 4.1.1.32, 4.1.1.49
   H(+) + CO(2) + phosphoenolpyruvate + IDP <-> ITP(3-) + oxaloacetate  (intracellular)
   Genes: Calow_0249

7. oxaloacetate carboxy-lyase (pyruvate-forming) (MNXR3932_i), EC 1.1.1.38, 1.1.1.40, 4.1.1.-, 4.1.1.3
   H(+) + oxaloacetate <-> CO(2) + pyruvate  (intracellular)
   Genes: Calow_1110 or Calow_1999

8. pyruvate:ferredoxin 2-oxidoreductase (CoA-acetylating) (MNXR56605_i), EC 1.2.7.-, 1.2.7.1
   H(+) + CO(2) + reduced ferredoxin + acetyl-CoA(4-) <-> CoA + oxidized ferredoxin + pyruvate  (intracellular)
   Genes: Calow_0714 or Calow_0715 or Calow_0716 or Calow_0717 or Calow_1450 or Calow_1451 or Calow_0563 or Calow_0564 or MetaCyc_GHVV_729_MONOMER or MetaCyc_GHVV_730_MONOMER or MetaCyc_GHVV_1486_MONOMER

9. (S)-Lactate:NAD+ oxidoreductase (MNXR3215_i), EC 1.1.1.27
   H(+) + NADH(2-) + pyruvate <-> (S)-lactate + NAD(+)  (intracellular)
   Genes: Calow_1634 or MetaCyc_GHVV_1671_MONOMER

10. (S)-Lactate:ferricytochrome-c 2-oxidoreductase (MNXR3190_i), EC 1.1.2.3
   2 H(+) + pyruvate + 2 ferrocytochrome c <-> (S)-lactate + 2 ferricytochrome c  (intracellular)
   Genes: Calow_1634

11. (S)-Lactate:oxaloacetate oxidoreductase (MNXR6946_i), EC 1.1.99.7
   pyruvate + (S)-malate <-> (S)-lactate + oxaloacetate  (intracellular)
   Genes: Calow_1634

12. (S)-lactaldehyde:NAD+ oxidoreductase (MNXR3204_i), EC 1.2.1.-, 1.2.1.21, 1.2.1.22
   H2O + (S)-lactaldehyde + NAD(+) <-> 2 H(+) + NADH(2-) + (S)-lactate  (intracellular)

13. enzyme N6-(dihydrolipoyl)lysine:NAD+ oxidoreductase (MNXR60456_i), EC 1.8.1.4
   H(+) + NADH(2-) + Enzyme N6-(lipoyl)lysine <-> dihydrolipoylprotein + NAD(+)  (intracellular)
   Genes: Calow_0564 or Calow_0913 or Calow_0914 or Calow_0915 or Calow_0916 or Calow_0565 or Calow_0563 or Calow_0714 or Calow_0715 or Calow_0716 or Calow_0717 or Calow_1450 or Calow_1451

14. (S)-malate:NAD+ oxidoreductase (decarboxylating) (MNXR3470_i), EC 1.1.1.38, 1.1.1.39, 1.1.1.40, 4.1.1.3
   NAD(+) + (S)-malate <-> NADH(2-) + CO(2) + pyruvate  (intracellular)
   Genes: Calow_0879

15. ATP:oxaloacetate carboxy-lyase (transphosphorylating;phosphoenolpyruvate-forming) (MNXR4383_i), EC 4.1.1.49
   CO(2) + ADP + phosphoenolpyruvate <-> ATP + oxaloacetate  (intracellular)
   Genes: Calow_0249

16. phosphate:oxaloacetate carboxy-lyase (adding phosphate;phosphoenolpyruvate-forming) (MNXR4381_i), EC 4.1.1.31
   H(+) + oxaloacetate + phosphate <-> CO(2) + H2O + phosphoenolpyruvate  (intracellular)
   Genes: Calow_0249

17. ATP:pyruvate 2-O-phosphotransferase (MNXR4545_i), EC 2.7.1.40
   pyruvate + ATP <-> H(+) + ADP + phosphoenolpyruvate  (intracellular)
   Genes: Calow_1057 or MetaCyc_GHVV_1075_MONOMER

18. ATP:pyruvate,phosphate phosphotransferase (MNXR4389_i), EC 2.7.9.1
   pyruvate + ATP + phosphate <-> H(+) + diphosphate(3-) + AMP + phosphoenolpyruvate  (intracellular)
   Genes: Calow_1187 or MetaCyc_GHVV_1205_MONOMER

19. NTP:pyruvate O2-phosphotransferase (MNXR15015_i), EC 2.7.1.40
   pyruvate + ribonucleoside triphosphate <-> ribonucleoside diphosphate + phosphoenolpyruvate  (intracellular)
   Genes: Calow_1057

20. ATP:pyruvate,water phosphotransferase (MNXR4414_i), EC 2.7.9.2
   H2O + pyruvate + ATP <-> 2 H(+) + AMP + phosphoenolpyruvate + phosphate  (intracellular)
   Genes: Calow_1057

21. diphosphate:acetate phosphotransferase (MNXR8294_i), EC 2.7.2.12
   acetyl phosphate(2-) + phosphate <-> diphosphate(3-) + acetate  (intracellular)
   Genes: Calow_1272

22. ATP:acetate phosphotransferase (MNXR390_i), EC 2.7.2.1, 2.7.2.15
   acetyl phosphate(2-) + ADP <-> acetate + ATP  (intracellular)
   Genes: Calow_1272 or MetaCyc_GHVV_1291_MONOMER

23. Acetate:CoA ligase (ADP-forming) (MNXR9724_i), EC 6.2.1.13
   CoA + acetate + ATP <-> acetyl-CoA(4-) + ADP + phosphate  (intracellular)

24. acetyl-CoA:3-methyl-2-oxobutanoate C-acetyltransferase (thioester-hydrolysing, carboxymethyl-forming) (MNXR3135_i), EC 2.3.3.13, 4.1.3.12
   H2O + acetyl-CoA(4-) + 3-methyl-2-oxobutanoate <-> H(+) + CoA + (2S)-2-isopropylmalate(2-)  (intracellular)
   Genes: Calow_0359 or Calow_0361 or MetaCyc_GHVV_365_MONOMER or MetaCyc_GHVV_367_MONOMER

25. Acetyl-CoA:formate C-acetyltransferase (MNXR4175_i), EC 1.97.1.4, 2.3.1.54
   CoA + pyruvate <-> acetyl-CoA(4-) + formate  (intracellular)
   Genes: Calow_0563 or Calow_0564 or Calow_0714 or Calow_0715 or Calow_0716 or Calow_0717 or Calow_1450 or Calow_1451

26. acetaldehyde:NAD+ oxidoreductase (CoA-acetylating) (MNXR353_i), EC 1.2.1.10
   H(+) + NADH(2-) + acetyl-CoA(4-) <-> CoA + acetaldehyde + NAD(+)  (intracellular)

27. (R)-Lactate:NAD+ oxidoreductase (MNXR3212_i), EC 1.1.1.28
   H(+) + NADH(2-) + pyruvate <-> (R)-lactate + NAD(+)  (intracellular)
   Genes: MetaCyc_GHVV_2169_MONOMER

28. (S)-malate:NAD+ oxidoreductase (MNXR3464_i), EC 1.1.1.299, 1.1.1.37, 1.1.1.38
   H(+) + NADH(2-) + oxaloacetate <-> NAD(+) + (S)-malate  (intracellular)
   Genes: MetaCyc_GHVV_1671_MONOMER

29. (S)-malate hydro-lyase (fumarate-forming) (MNXR2338_i), EC 4.2.1.2
   H2O + fumarate(2-) <-> (S)-malate  (intracellular)
   Genes: Calow_0366 or Calow_2247 or MetaCyc_GHVV_2303_MONOMER

30. acetyl-CoA:2-oxoglutarate C-acetyltransferase (thioester-hydrolysing, carboxymethyl forming) (MNXR2925_i), EC 2.3.3.14, 4.1.3.21
   H2O + 2-oxoglutarate + acetyl-CoA(4-) <-> H(+) + (2R)-homocitrate + CoA  (intracellular)
   Genes: MetaCyc_GHVV_367_MONOMER

31. Pyruvate:carbon-dioxide ligase (ADP-forming) (MNXR4112_i), EC 6.4.1.1
   pyruvate + ATP + bicarbonate <-> H(+) + oxaloacetate + ADP + phosphate  (intracellular)
   Genes: Calow_1110 or Calow_1999

32. Succinate:ubiquinone oxidoreductase (MNXR35686_i), EC 1.3.5.1
   succinate(2-) + Ubiquinone <-> Ubiquinol + fumarate(2-)  (intracellular)
   Genes: Calow_1774

Genes: Calow_0563, Calow_0564, Calow_0714, Calow_0715, Calow_0716, Calow_0717, Calow_1450, Calow_1451, Calow_1634, MetaCyc_GHVV_1671_MONOMER, Calow_1057, MetaCyc_GHVV_1075_MONOMER, Calow_0913, Calow_0914, Calow_0915, Calow_0916, Calow_0565, Calow_0249, MetaCyc_GHVV_250_MONOMER, MetaCyc_GHVV_729_MONOMER, MetaCyc_GHVV_730_MONOMER, MetaCyc_GHVV_1486_MONOMER, Calow_0366, Calow_2247, MetaCyc_GHVV_2303_MONOMER, Calow_0359, Calow_0361, MetaCyc_GHVV_365_MONOMER, MetaCyc_GHVV_367_MONOMER, Calow_1273, MetaCyc_GHVV_1292_MONOMER, Calow_1272, MetaCyc_GHVV_1291_MONOMER, Calow_1187, MetaCyc_GHVV_1205_MONOMER, Calow_1110, Calow_1999, Calow_0879, Calow_0356, Calow_0357, Calow_0543, Calow_1774, MetaCyc_GHVV_2169_MONOMER